Clusters of the STRING functional association network
Organism: Zea mays

Phosphoribulokinase, and ribose-5-phosphate isomerase activity: A0A1D6GG75, A0A1D6QHH3, Pco092382, B4FRQ1_MAIZE, B8A064_MAIZE
diphosphate-fructose-6-phosphate 1-phosphotransferase activity, and Histidine phosphatase superfamily (branch 1): EREB108, A0A1D6EAA9, A0A1D6EFP9, A0A1D6FFQ0, A0A1D6GJM0, A0A1D6H2M6, A0A1D6H4H4, A0A1D6IBP1, A0A1D6KU00, A0A1D6LJ96, A0A1D6LP84, A0A1D6LPC1, A0A1D6PMN2, Cl8738_1b, C4JBG6_MAIZE
diphosphate-fructose-6-phosphate 1-phosphotransferase activity: A0A1D6EAA9, A0A1D6EFP9, A0A1D6FFQ0, A0A1D6GJM0, A0A1D6H2M6, A0A1D6IBP1, A0A1D6LJ96, A0A1D6LP84
Mixed, incl. Histidine phosphatase superfamily (branch 1), and Fructose-1,6-bisphosphatase: EREB108, A0A1D6KU00, A0A1D6LPC1, A0A1D6PMN2, Cl8738_1b
Acetamidase/Formamidase, and Triose-phosphate isomerase activity: EREB112, A0A1D6GBA4, A0A1D6K471, A0A1D6KAX1, A0A1D6Q143, A0A1D6Q9K3
CP12 domain, and glyceraldehyde-3-phosphate dehydrogenase (NADP+) (phosphorylating) activity: A0A1D6E0T9, A0A1D6E965, LOC103634557, IDP111, GAPA
Tricarboxylic acid cycle, and ATP citrate synthase activity: A0A1D6DX76, A0A1D6E6B4, A0A1D6E7V9, A0A1D6EGA7, A0A1D6EPD2, A0A1D6EWX1, A0A1D6F5Z0, A0A1D6FGD3, LOC103635086, A0A1D6FJK6, A0A1D6FZ06, A0A1D6GXW7, A0A1D6H4C4, A0A1D6HC33, A0A1D6HRY4, A0A1D6IF72, A0A1D6J321, A0A1D6J6J3, A0A1D6J6U7, IDP553, A0A1D6K3V8, A0A1D6K478, A0A1D6K8K7, A0A1D6KGS6, A0A1D6KP74, A0A1D6LEN4, A0A1D6LLS4, LOC103630508, A0A1D6MRM3, Cl718_1(752), A0A1D6NS86, A0A1D6P1U9, Pco068697(524), A0A1D6PN41, A0A1D6PPV6, LOC100216599, A0A1D6QRH8, A0A1R3QCP8, B4FAD4_MAIZE, B4FFV3_MAIZE, Cl5118_1, B4FID6_MAIZE, B4FLJ3_MAIZE, TIDP2767, B6SIX4_MAIZE, Pco080711, B6TJM1_MAIZE, B8A372_MAIZE, C0P4Z5_MAIZE, Idh2, Pco106335, K7U1I2_MAIZE, Gpm541, K7V6D9_MAIZE
Tricarboxylic acid metabolic process, and ATP citrate synthase activity: A0A1D6E6B4, A0A1D6E7V9, A0A1D6EGA7, A0A1D6EWX1, LOC103635086, A0A1D6FJK6, A0A1D6H4C4, A0A1D6HC33, A0A1D6IF72, A0A1D6J321, IDP553, A0A1D6K3V8, A0A1D6LLS4, Cl718_1(752), A0A1D6NS86, A0A1D6P1U9, Pco068697(524), LOC100216599, A0A1D6QRH8, A0A1R3QCP8, B4FAD4_MAIZE, B4FFV3_MAIZE, Cl5118_1, B4FID6_MAIZE, B4FLJ3_MAIZE, Pco080711, B6TJM1_MAIZE, C0P4Z5_MAIZE, Idh2, Gpm541
Tricarboxylic acid metabolic process, and ATP citrate lyase citrate-binding: A0A1D6E7V9, A0A1D6EGA7, A0A1D6EWX1, LOC103635086, A0A1D6H4C4, A0A1D6HC33, A0A1D6IF72, A0A1D6J321, A0A1D6LLS4, Cl718_1(752), A0A1D6P1U9, Pco068697(524), LOC100216599, A0A1D6QRH8, B4FAD4_MAIZE, B4FFV3_MAIZE, Cl5118_1, B4FID6_MAIZE, B4FLJ3_MAIZE, Pco080711, B6TJM1_MAIZE, C0P4Z5_MAIZE, Idh2, Gpm541
Isocitrate metabolic process, and Citrate metabolic process: A0A1D6EGA7, A0A1D6HC33, A0A1D6IF72, A0A1D6LLS4, Pco068697(524), LOC100216599, A0A1D6QRH8, B4FAD4_MAIZE, Cl5118_1, B4FID6_MAIZE, B4FLJ3_MAIZE, B6TJM1_MAIZE, Idh2, Gpm541
Isocitrate dehydrogenase NAD-dependent, and Isocitrate dehydrogenase NADP-dependent: A0A1D6EGA7, A0A1D6HC33, A0A1D6IF72, A0A1D6LLS4, B4FAD4_MAIZE, B4FID6_MAIZE, B4FLJ3_MAIZE, B6TJM1_MAIZE
Citrate synthase, eukaryotic-type, and Aconitase A, swivel domain: Pco068697(524), LOC100216599, A0A1D6QRH8, Cl5118_1, Idh2, Gpm541
Mixed, incl. Aconitase A, swivel domain, and Malate synthase: A0A1D6E7V9, A0A1D6EWX1, A0A1D6H4C4, A0A1D6J321, A0A1D6P1U9, C0P4Z5_MAIZE
Succinate dehydrogenase activity, and Fumarate metabolic process: A0A1D6DX76, A0A1D6EPD2, A0A1D6F5Z0, A0A1D6FGD3, A0A1D6FZ06, A0A1D6GXW7, A0A1D6HRY4, A0A1D6J6U7, A0A1D6K478, A0A1D6K8K7, A0A1D6LEN4, LOC103630508, A0A1D6MRM3, A0A1D6PN41, A0A1D6PPV6, TIDP2767, B6SIX4_MAIZE, B8A372_MAIZE, Pco106335, K7U1I2_MAIZE, K7V6D9_MAIZE
Succinate dehydrogenase activity: A0A1D6DX76, A0A1D6EPD2, A0A1D6FGD3, A0A1D6FZ06, A0A1D6HRY4, A0A1D6J6U7, A0A1D6K478, A0A1D6LEN4, LOC103630508, A0A1D6PPV6, TIDP2767, B6SIX4_MAIZE, B8A372_MAIZE, Pco106335, K7U1I2_MAIZE, K7V6D9_MAIZE
Succinate dehydrogenase, cytochrome b556 subunit, and Succinate dehydogenase/fumarate reductase N-terminal: A0A1D6EPD2, TIDP2767, B6SIX4_MAIZE, B8A372_MAIZE, Pco106335, K7V6D9_MAIZE
Succinate dehydrogenase (ubiquinone) activity: A0A1D6DX76, A0A1D6FGD3, A0A1D6J6U7, A0A1D6LEN4, LOC103630508, A0A1D6PPV6
acetyl-CoA biosynthetic process from pyruvate, and Tricarboxylic acid cycle enzyme complex: A0A1D6ECC8, A0A1D6ECJ6, A0A1D6EFN9, A0A1D6ESW8, A0A1D6EVW5, A0A1D6EZI1, A0A1D6FI70, LOC100383599, A0A1D6FQT8, A0A1D6GTY5, A0A1D6GWM7, A0A1D6H6Z1, LOC103627199, A0A1D6HDG8, LOC100283889, LOC100285796, A0A1D6I872, A0A1D6IA31, A0A1D6IHI1, A0A1D6IHT2, A0A1D6IQ12, A0A1D6IU32, A0A1D6JJC0, A0A1D6KKD1, LOC100272519, A0A1D6L8E8, A0A1D6LT95, A0A1D6LYX0, A0A1D6M043, LOC103650140, Pco128534b, A0A1D6NCH6, A0A1D6NDJ2, A0A1D6PBQ8, Cl10585_1b, LOC103653545, A0A1D6Q567, Dla1, Pco079304, Pdh1-2, AY112355, Pco118301, B4G1C9_MAIZE, Pco116203, B6TFG5_MAIZE, B6TJY4_MAIZE, B6TXX0_MAIZE, B7ZWU6_MAIZE, TIDP3354, K7UHW7_MAIZE, K7US39_MAIZE, K7UYT7_MAIZE, Q9ZQY2_MAIZE
acetyl-CoA biosynthetic process from pyruvate, and Tricarboxylic acid cycle enzyme complex: A0A1D6ECC8, A0A1D6ECJ6, A0A1D6EFN9, A0A1D6ESW8, A0A1D6EZI1, A0A1D6FI70, LOC100383599, A0A1D6FQT8, A0A1D6GTY5, A0A1D6GWM7, A0A1D6H6Z1, LOC103627199, A0A1D6HDG8, LOC100283889, LOC100285796, A0A1D6I872, A0A1D6IA31, A0A1D6IHI1, A0A1D6IHT2, A0A1D6IQ12, A0A1D6IU32, A0A1D6KKD1, LOC100272519, A0A1D6L8E8, A0A1D6LT95, A0A1D6LYX0, A0A1D6M043, LOC103650140, Pco128534b, A0A1D6NCH6, A0A1D6NDJ2, A0A1D6PBQ8, Cl10585_1b, LOC103653545, A0A1D6Q567, Dla1, Pco079304, Pdh1-2, AY112355, Pco118301, B4G1C9_MAIZE, Pco116203, B6TFG5_MAIZE, B6TJY4_MAIZE, B7ZWU6_MAIZE, TIDP3354, K7US39_MAIZE, Q9ZQY2_MAIZE
acetyl-CoA biosynthetic process from pyruvate, and Tricarboxylic acid cycle enzyme complex: A0A1D6ECC8, A0A1D6ECJ6, A0A1D6EFN9, A0A1D6EZI1, A0A1D6FI70, LOC100383599, A0A1D6FQT8, A0A1D6GTY5, A0A1D6H6Z1, LOC103627199, A0A1D6HDG8, LOC100283889, LOC100285796, A0A1D6I872, A0A1D6IA31, A0A1D6IHI1, A0A1D6IHT2, A0A1D6IU32, A0A1D6KKD1, LOC100272519, A0A1D6L8E8, A0A1D6LT95, A0A1D6LYX0, A0A1D6M043, LOC103650140, Pco128534b, A0A1D6NCH6, A0A1D6PBQ8, Cl10585_1b, A0A1D6Q567, Dla1, Pco079304, Pdh1-2, AY112355, Pco118301, B4G1C9_MAIZE, Pco116203, B6TFG5_MAIZE, B6TJY4_MAIZE, B7ZWU6_MAIZE, TIDP3354, K7US39_MAIZE, Q9ZQY2_MAIZE
Tricarboxylic acid cycle enzyme complex, and acetyl-CoA biosynthetic process from pyruvate: A0A1D6ECC8, A0A1D6ECJ6, A0A1D6EFN9, A0A1D6EZI1, A0A1D6FI70, LOC100383599, A0A1D6HDG8, LOC100283889, LOC100285796, A0A1D6IA31, A0A1D6IHI1, A0A1D6IHT2, A0A1D6IU32, A0A1D6KKD1, LOC100272519, A0A1D6L8E8, A0A1D6LT95, A0A1D6LYX0, A0A1D6M043, LOC103650140, Pco128534b, A0A1D6NCH6, A0A1D6PBQ8, Cl10585_1b, A0A1D6Q567, Dla1, Pco079304, Pdh1-2, AY112355, Pco118301, B4G1C9_MAIZE, Pco116203, B6TFG5_MAIZE, B6TJY4_MAIZE, B7ZWU6_MAIZE, TIDP3354, K7US39_MAIZE, Q9ZQY2_MAIZE
acetyl-CoA biosynthetic process from pyruvate, and Dihydrolipoyl dehydrogenase complex: A0A1D6ECC8, A0A1D6EFN9, A0A1D6FI70, LOC100283889, LOC100285796, A0A1D6IA31, A0A1D6KKD1, LOC100272519, A0A1D6L8E8, A0A1D6LYX0, Dla1, Pco079304, Pdh1-2, AY112355, Pco118301, B4G1C9_MAIZE, Pco116203, B6TJY4_MAIZE, B7ZWU6_MAIZE, TIDP3354, Q9ZQY2_MAIZE
acetyl-CoA biosynthetic process from pyruvate: A0A1D6EFN9, LOC100283889, LOC100285796, A0A1D6KKD1, A0A1D6L8E8, Dla1, Pdh1-2, AY112355, B4G1C9_MAIZE, Pco116203, B7ZWU6_MAIZE, Q9ZQY2_MAIZE
Pyruvate dehydrogenase (acetyl-transferring) E1 component, alpha subunit, subgroup y, and Pyruvate dehydrogenase E1 component subunit beta: A0A1D6EFN9, LOC100285796, Pdh1-2, B4G1C9_MAIZE, Pco116203, B7ZWU6_MAIZE
Mitochondrial tricarboxylic acid cycle enzyme complex, and Transketolase, pyrimidine binding domain: A0A1D6IA31, A0A1D6LYX0, Pco079304, Pco118301, B6TJY4_MAIZE
Tricarboxylic acid cycle enzyme complex, and e3 binding domain: A0A1D6ECJ6, A0A1D6EZI1, LOC100383599, A0A1D6HDG8, A0A1D6IHI1, A0A1D6IHT2, A0A1D6IU32, A0A1D6LT95, A0A1D6M043, LOC103650140, Pco128534b, A0A1D6NCH6, A0A1D6PBQ8, Cl10585_1b, A0A1D6Q567, B6TFG5_MAIZE, K7US39_MAIZE
Tricarboxylic acid cycle enzyme complex, and e3 binding domain: A0A1D6ECJ6, A0A1D6EZI1, LOC100383599, A0A1D6IHT2, A0A1D6IU32, A0A1D6LT95, LOC103650140, Pco128534b, Cl10585_1b, A0A1D6Q567, B6TFG5_MAIZE, K7US39_MAIZE
Tricarboxylic acid cycle enzyme complex: A0A1D6ECJ6, A0A1D6EZI1, A0A1D6LT95, B6TFG5_MAIZE, K7US39_MAIZE
Carbon fixation in photosynthetic organisms, and Pyruvate kinase, barrel domain: LOC103648465, LOC100279149, LOC103635691, A0A1D6FZH4, Me4, A0A1D6GRA6, A0A1D6HWW8, A0A1D6II30, LOC100384793, LOC107305678, A0A1D6JWH6, LOC100193705, A0A1D6L0I3, LOC100282134, A0A1D6M250, Me2, LOC103649899, AY104511, Pco109318, A0A1D6QTI4, B4F9G1_MAIZE, B4F9G8_MAIZE, B4FFP2_MAIZE, Pco143139c, B4FRJ1_MAIZE, Pco118382, Pco129562, B4FZU8_MAIZE, Pco104294, B6TVG1_MAIZE, C0P848_MAIZE, C0PEW8_MAIZE, PK, C4J2M5_MAIZE, Umc2053, K7VCJ9_MAIZE, K7VGL4_MAIZE, Pck2, PPDK1, Mdh6, MOD1, PEP4, Mdh5, PPDK2, Pep1, Ppc1C
Pyruvate metabolism: LOC103648465, LOC103635691, Me4, A0A1D6HWW8, LOC107305678, A0A1D6JWH6, LOC100282134, A0A1D6M250, Me2, LOC103649899, AY104511, Pco109318, A0A1D6QTI4, B4F9G8_MAIZE, Pco143139c, B4FRJ1_MAIZE, Pco118382, Pco129562, B4FZU8_MAIZE, Pco104294, B6TVG1_MAIZE, C0P848_MAIZE, PK, C4J2M5_MAIZE, Umc2053, K7VCJ9_MAIZE, K7VGL4_MAIZE, Pck2, PPDK1, Mdh6, MOD1, PEP4, Mdh5, PPDK2, Pep1, Ppc1C
Pyruvate metabolism: LOC103648465, LOC103635691, A0A1D6HWW8, LOC107305678, A0A1D6JWH6, LOC100282134, A0A1D6M250, Me2, LOC103649899, AY104511, Pco109318, B4F9G8_MAIZE, Pco143139c, B4FRJ1_MAIZE, Pco118382, Pco129562, B4FZU8_MAIZE, Pco104294, B6TVG1_MAIZE, C4J2M5_MAIZE, Umc2053, K7VCJ9_MAIZE, K7VGL4_MAIZE, Pck2, PPDK1, Mdh6, MOD1, PEP4, PPDK2, Pep1, Ppc1C
Malate dehydrogenase activity, and Pyruvate kinase, barrel domain: LOC103648465, A0A1D6HWW8, A0A1D6JWH6, A0A1D6M250, Me2, AY104511, Pco109318, Pco143139c, B4FRJ1_MAIZE, Pco118382, Pco129562, B4FZU8_MAIZE, Pco104294, C4J2M5_MAIZE, K7VGL4_MAIZE, Pck2, Mdh6, MOD1, PEP4, Pep1, Ppc1C
Malate dehydrogenase, active site, and Phosphoenolpyruvate carboxykinase activity: LOC103648465, A0A1D6JWH6, AY104511, Pco143139c, Pco118382, B4FZU8_MAIZE, Pco104294, C4J2M5_MAIZE, K7VGL4_MAIZE, Pck2, Mdh6, MOD1, PEP4, Pep1, Ppc1C
Malate dehydrogenase, active site, and Malic enzyme, conserved site: LOC103648465, AY104511, B4FZU8_MAIZE, Pco104294, C4J2M5_MAIZE, Mdh6, MOD1, Pep1
Mixed, incl. Phosphoenolpyruvate carboxykinase (ATP), conserved site, and Phosphoenolpyruvate carboxylase, His active site: A0A1D6JWH6, Pco143139c, Pco118382, K7VGL4_MAIZE, Pck2, PEP4, Ppc1C
Mixed, incl. Pyruvate, phosphate dikinase, and Phosphoenolpyruvate carboxylase, His active site: LOC100282134, LOC103649899, B4F9G8_MAIZE, B6TVG1_MAIZE, K7VCJ9_MAIZE, PPDK1, PPDK2
Alanine metabolism, and Response to alkaline pH: LOC100279149, LOC100193705, B4F9G1_MAIZE, B4FFP2_MAIZE, C0PEW8_MAIZE
Protein of unknown function DUF639, and Lactate/malate dehydrogenase, C-terminal: A0A1D6E6H6, A0A1D6ECS1, A0A1D6EEN6, A0A1D6FKV9, A0A1D6FW04, A0A1D6GNJ5, A0A1D6GPH0, A0A1D6H4U8, A0A1D6IVF6, A0A1D6J9S5, A0A1D6K3R6, A0A1D6LZQ3, Pco115183b, C0PFW3_MAIZE, C0PHW7_MAIZE, K7UN80_MAIZE
Protein of unknown function DUF639, and Malic oxidoreductase: A0A1D6E6H6, A0A1D6EEN6, A0A1D6FKV9, A0A1D6FW04, A0A1D6GNJ5, A0A1D6GPH0, A0A1D6H4U8, A0A1D6J9S5, Pco115183b, C0PFW3_MAIZE, K7UN80_MAIZE
Protein of unknown function DUF639, and Malate dehydrogenase (NADP+) activity: A0A1D6EEN6, A0A1D6FKV9, Pco115183b, C0PFW3_MAIZE, K7UN80_MAIZE
